Siroheme biosynthesis in Treponema saccharophilum DSM 2985

Class: Porphyrin-containing compound metabolism. Proteins placed by automatic annotation (unreviewed entries).

Sub-pathway: sirohydrochlorin from precorrin-2
Step 1 of 1: precorrin-2 dehydrogenase (EC 1.3.1.76). Genes: TresaDRAFT_0480 (H7EPI5)
  precorrin-2 + NAD(+) = sirohydrochlorin + NADH + 2 H(+) [RHEA:15613]
